UMP biosynthesis via de novo pathway in Cellulophaga algicola DSM 14237

Class: Pyrimidine metabolism. Proteins placed by automatic annotation (unreviewed entries).

Sub-pathway: (S)-dihydroorotate from bicarbonate
Step 1 of 3: carbamoyl-phosphate synthase (glutamine-hydrolyzing) (EC 6.3.5.5); glutaminase (EC 3.5.1.2). Genes: carA (Celal_0598, E6XCG2)
  hydrogencarbonate + L-glutamine + 2 ATP + H2O = carbamoyl phosphate + L-glutamate + 2 ADP + phosphate + 2 H(+) [RHEA:18633]
  L-glutamine + H2O = L-glutamate + NH4(+) [RHEA:15889]
Step 2 of 3: aspartate carbamoyltransferase (EC 2.1.3.2). Genes: pyrB (Celal_2887, E6XDM3)
  carbamoyl phosphate + L-aspartate = N-carbamoyl-L-aspartate + phosphate + H(+) [RHEA:20013]

Sub-pathway: orotate from (S)-dihydroorotate (quinone route)
Step 1 of 1: dihydroorotate dehydrogenase (quinone) (EC 1.3.5.2). Genes: pyrD (Celal_0345, E6X9F0)
  (S)-dihydroorotate + a quinone = orotate + a quinol [RHEA:30187]

Sub-pathway: UMP from orotate
Step 1 of 2: orotate phosphoribosyltransferase (EC 2.4.2.10). Genes: pyrE (Celal_2329, E6X7D8)
  orotidine 5'-phosphate + diphosphate = orotate + 5-phospho-alpha-D-ribose 1-diphosphate [RHEA:10380]
Step 2 of 2: orotidine-5'-phosphate decarboxylase (EC 4.1.1.23). Genes: pyrF (Celal_0396, E6XA50)
  orotidine 5'-phosphate + H(+) = UMP + CO2 [RHEA:11596]
